One subsystem of AGORA2 Staphylococcus equorum subsp equorum Mu2, a genome-scale metabolic model of Staphylococcus equorum subsp equorum Mu2, version 2.01: 8 reactions and 10 genes.

1. acetolactate decarboxylase, EC 4.1.1.5
   (S)-2-Acetolactate + H+ → (R)-Acetoin + CO2  (cytosol)
   Genes: g.24945.CDS.361 or g.24945.CDS.1127
   MetaNetX MNXR79588

2. acyl-CoA dehydrogenase (butanoyl-CoA), EC 1.3.8.1
   crotonoyl-CoA(4-) + H+ + NADH ⇌ Butanoyl-CoA + NAD+  (cytosol)
   Genes: g.24945.CDS.567 or g.24945.CDS.297
   MetaNetX MNXR410

3. Phosphate butyryltransferase (EC 2.3.1.19)
   Butanoyl-CoA + phosphate ⇌ Butanoyl phosphate + CoA  (cytosol)
   Genes: g.24945.CDS.2351
   MetaNetX MNXR5821

4. Butyrate kinase, reversible, EC 2.7.2.7
   ATP + Butyrate ⇌ ADP + Butanoyl phosphate  (cytosol)
   Genes: g.24945.CDS.2487
   MetaNetX MNXR6040

5. acyl-CoA dehydrogenase (hexanoyl-CoA), EC 1.3.8.1
   H+ + trans-Hex-2-enoyl-CoA + NADH ⇌ Hexanoyl-CoA (n-C6:0CoA) + NAD+  (cytosol)
   Genes: g.24945.CDS.567
   MetaNetX MNXR413

6. (R)-3-Hydroxybutanoate:NAD+ oxidoreductase, EC 1.1.1.30
   (R)-3-hydroxybutyrate + NAD+ ⇌ Acetoacetate + H+ + NADH  (cytosol)
   Genes: g.24945.CDS.811
   MetaNetX MNXR943

7. (S,S)-Butane-2,3-diol:NAD+ oxidoreductase, EC 1.1.1.76
   (S,S)-2,3-Butanediol + NAD+ ⇌ (S)-Acetoin + H+ + NADH  (cytosol)
   Genes: g.24945.CDS.2404 or g.24945.CDS.2534
   MetaNetX MNXR7182

8. succinate-semialdehyde dehydrogenase (NADP), reversible, EC 1.2.1.16
   H2O + NADP+ + Succinic semialdehyde ⇌ 2 H+ + NADPH + Succinate  (cytosol)
   Genes: g.24945.CDS.134
   MetaNetX MNXR4910

Genes: g.24945.CDS.361, g.24945.CDS.1127, g.24945.CDS.567, g.24945.CDS.297, g.24945.CDS.811, g.24945.CDS.2487, g.24945.CDS.2351, g.24945.CDS.2404, g.24945.CDS.2534, g.24945.CDS.134

Subsystem: Butanoate metabolism